1805478.3 (emmamglass/ProbioticsAndWomensHealth): Glycerolipid metabolism
Organism: Olsenella timonensis
7 reactions and 9 genes.
The model file names no subsystems; reactions are grouped by the subsystem or pathway that their identifiers have in BiGG, VMH, KEGG or MetaCyc, so a group may be only a fragment of its pathway.
Gene identifiers with a prefix, such as orn:DV701_17895, appear to be sequence matches in KEGG and can belong to other species.

1. Phosphatidylglycerol:Membrane-Derived-Oligosaccharide-D-Glucose Glycerophosphotransferase, EC 2.7.8.20
   Phosphatidylglycerol + Diglucosyl-diacylglycerol <-> Glycerophosphoglycoglycerolipid + 1,2-Diacyl-sn-glycerol  (cytosol)
   Genes: orn:DV701_17895 or tmm:Tmari_1711

2. ATP:1,2-diacylglycerol 3-phosphotransferase, EC 2.7.1.107
   1,2-Diacyl-sn-glycerol + ATP <-> 1,2-diacyl-sn-glycerol 3-phosphate + ADP + H+  (cytosol)
   Genes: pcat:Pcatena_08830 or ica:Intca_1782

3. UDPglucose:1,2-diacylglycerol 3-D-glucosyltransferase, EC 2.4.1.157, 2.4.1.336
   UDP-glucose + 1,2-Diacyl-sn-glycerol <-> Glcbeta1->3acyl2Gro + UDP  (cytosol)
   Genes: olo:ADJ70_13570

4. Acyl-Coa:1,2-Diacyl-Sn-Glycerol O-Acyltransferase, EC 2.3.1.20
   Triglyceride + CoA <-> Acyl-CoA + 1,2-Diacyl-sn-glycerol  (cytosol)
   Genes: slv:SLIV_05380

5. Digalactosyl-diacylglycerol galactohydrolase, EC 3.2.1.22
   2,3-Di-O-acyl-1-O-(6-O-alpha-D-galactosyl-beta-D-galactosyl)-D- glycerol + H2O <-> MGDG + alpha-D-Galactose  (cytosol)
   Genes: olo:ADJ70_09505

6. ATP:glycerone phosphotransferase, EC 2.7.1.29
   Glycerone + ATP <-> ADP + H+ + Glycerone-phosphate  (cytosol)
   Genes: ami:Amir_2647

7. Sn-Glycerol-3-Phosphate Phosphohydrolase, EC 3.1.3.21
   Glycerol-3-phosphate + H2O -> Glycerol + Phosphate  (cytosol)
   Genes: jte:ASJ30_01335

Genes: pcat:Pcatena_08830, ica:Intca_1782, orn:DV701_17895, tmm:Tmari_1711, olo:ADJ70_13570, olo:ADJ70_09505, ami:Amir_2647, slv:SLIV_05380, jte:ASJ30_01335